Pathway: Aminoacyl-tRNA biosynthesis - Candidatus Phytoplasma vitis
KEGG pathway pvh00970
Organism: Candidatus Phytoplasma vitis (Prokaryotes > Bacteria > Mycoplasmatota > Phytoplasma)
Projected from a reference pathway through KEGG orthologs, so not all of it need apply to this organism.
Only part of this genome's gene assignments is listed here.
Class: Genetic Information Processing > Translation

## Reactions
* L-Tyrosine => L-Tyrosyl-tRNA(Tyr). ATP + L-Tyrosine + tRNA(Tyr) <=> AMP + Diphosphate + L-Tyrosyl-tRNA(Tyr) (R02918, EC 6.1.1.1). Catalysed by tyrosyl-tRNA synthetase: tyrS (M6G77_00830).
* L-Alanine => L-Alanyl-tRNA. ATP + L-Alanine + tRNA(Ala) <=> AMP + Diphosphate + L-Alanyl-tRNA (R03038, EC 6.1.1.7). Catalysed by alanyl-tRNA synthetase: alaS (M6G77_02215).
* L-Arginine => L-Arginyl-tRNA(Arg). ATP + L-Arginine + tRNA(Arg) <=> AMP + Diphosphate + L-Arginyl-tRNA(Arg) (R03646, EC 6.1.1.19). Catalysed by arginyl-tRNA synthetase: argS (M6G77_01910).
* L-Asparagine => L-Asparaginyl-tRNA(Asn). ATP + L-Asparagine + tRNA(Asn) <=> AMP + Diphosphate + L-Asparaginyl-tRNA(Asn) (R03648, EC 6.1.1.22). Catalysed by asparaginyl-tRNA synthetase: asnS (M6G77_00190), asnS (M6G77_01395).
* L-Cysteine => L-Cysteinyl-tRNA(Cys). ATP + L-Cysteine + tRNA(Cys) <=> AMP + Diphosphate + L-Cysteinyl-tRNA(Cys) (R03650, EC 6.1.1.16). Catalysed by cysteinyl-tRNA synthetase: cysS (M6G77_00605).
* L-Glutamate => L-Glutamyl-tRNA(Gln). ATP + L-Glutamate + tRNA(Gln) <=> AMP + Diphosphate + L-Glutamyl-tRNA(Gln) (R03651, EC 6.1.1.24). Catalysed by nondiscriminating glutamyl-tRNA synthetase: gltX (M6G77_00600).
* L-Glutamine => Glutaminyl-tRNA. ATP + L-Glutamine + tRNA(Gln) <=> AMP + Diphosphate + Glutaminyl-tRNA (R03652, EC 6.1.1.18). Catalysed by glutaminyl-tRNA synthetase: glnS (M6G77_00540).
* Glycine => Glycyl-tRNA(Gly). ATP + Glycine + tRNA(Gly) <=> AMP + Diphosphate + Glycyl-tRNA(Gly) (R03654, EC 6.1.1.14). Catalysed by glycyl-tRNA synthetase: M6G77_02185.
* L-Histidine => L-Histidyl-tRNA(His). ATP + L-Histidine + tRNA(His) <=> AMP + Diphosphate + L-Histidyl-tRNA(His) (R03655, EC 6.1.1.21). Catalysed by histidyl-tRNA synthetase: hisS (M6G77_00285).
* L-Isoleucine => L-Isoleucyl-tRNA(Ile). ATP + L-Isoleucine + tRNA(Ile) <=> AMP + Diphosphate + L-Isoleucyl-tRNA(Ile) (R03656, EC 6.1.1.5). Catalysed by isoleucyl-tRNA synthetase: ileS (M6G77_00100).
* L-Leucine => L-Leucyl-tRNA. ATP + L-Leucine + tRNA(Leu) <=> AMP + Diphosphate + L-Leucyl-tRNA (R03657, EC 6.1.1.4). Catalysed by leucyl-tRNA synthetase: leuS (M6G77_01895).
* L-Lysine => L-Lysyl-tRNA. ATP + L-Lysine + tRNA(Lys) <=> AMP + Diphosphate + L-Lysyl-tRNA (R03658, EC 6.1.1.6). Catalysed by lysyl-tRNA synthetase, class II: lysS (M6G77_01340).
* L-Methionine => L-Methionyl-tRNA. ATP + L-Methionine + tRNA(Met) <=> AMP + Diphosphate + L-Methionyl-tRNA (R03659, EC 6.1.1.10). Catalysed by methionyl-tRNA synthetase: metG (M6G77_01695).
* L-Phenylalanine => L-Phenylalanyl-tRNA(Phe). ATP + L-Phenylalanine + tRNA(Phe) <=> AMP + Diphosphate + L-Phenylalanyl-tRNA(Phe) (R03660, EC 6.1.1.20). Catalysed by phenylalanyl-tRNA synthetase alpha chain: pheS (M6G77_01465); phenylalanyl-tRNA synthetase beta chain: pheT (M6G77_01460).
* L-Proline => L-Prolyl-tRNA(Pro). ATP + L-Proline + tRNA(Pro) <=> AMP + Diphosphate + L-Prolyl-tRNA(Pro) (R03661, EC 6.1.1.15). Catalysed by prolyl-tRNA synthetase: proS (M6G77_01980).
* L-Serine => L-Seryl-tRNA(Ser). ATP + L-Serine + tRNA(Ser) <=> AMP + Diphosphate + L-Seryl-tRNA(Ser) (R03662, EC 6.1.1.11). Catalysed by seryl-tRNA synthetase: serS (M6G77_01925).
* L-Threonine => L-Threonyl-tRNA(Thr). ATP + L-Threonine + tRNA(Thr) <=> AMP + Diphosphate + L-Threonyl-tRNA(Thr) (R03663, EC 6.1.1.3). Catalysed by threonyl-tRNA synthetase: thrS (M6G77_00155).
* L-Tryptophan => L-Tryptophanyl-tRNA(Trp). ATP + L-Tryptophan + tRNA(Trp) <=> AMP + Diphosphate + L-Tryptophanyl-tRNA(Trp) (R03664, EC 6.1.1.2). Catalysed by tryptophanyl-tRNA synthetase: trpS (M6G77_00020).
* L-Valine => L-Valyl-tRNA(Val). ATP + L-Valine + tRNA(Val) <=> AMP + Diphosphate + L-Valyl-tRNA(Val) (R03665, EC 6.1.1.9). Catalysed by valyl-tRNA synthetase: M6G77_00870.
* L-Aspartate => L-Aspartyl-tRNA(Asp). tRNA(Asp) + L-Aspartate + ATP <=> L-Aspartyl-tRNA(Asp) + Diphosphate + AMP (R05577, EC 6.1.1.12). Catalysed by aspartyl-tRNA synthetase: aspS (M6G77_00290).
* L-Glutamate => L-Glutamyl-tRNA(Glu). tRNA(Glu) + L-Glutamate + ATP <=> L-Glutamyl-tRNA(Glu) + Diphosphate + AMP (R05578, EC 6.1.1.24). Catalysed by nondiscriminating glutamyl-tRNA synthetase: gltX.
* L-Serine => L-Seryl-tRNA(Sec). ATP + L-Serine + tRNA(Sec) <=> AMP + Diphosphate + L-Seryl-tRNA(Sec) (R08218, EC 6.1.1.11). Catalysed by seryl-tRNA synthetase: serS.

## Other genes on the map
* M6G77_00450: tRNA-Phe [K14231]
